Beta-alanine biosynthesis II

Organism: Corymbia citriodora
Source: Plant Reactome R-CCI-1119445; GO: obsolete beta-alanine biosynthetic process via 3-hydroxypropionate (GO:0033395)

Inferred computationally, by protein orthology, from the curated rice pathway; names of forms and residue numbers follow that pathway's proteins.

Part of: Amino acid biosynthesis

Steps (the source gives no order; links and order are inferred where one step's product is used by another):

Step 1. FAD+propionyl-CoA->FADH2+Aacrylyl-CoA
FAD + PROP-CoA => FADH2 + acryloyl-CoA
Compartment: mitochondrial matrix
Enzyme or catalyst: acyl-CoA dehydrogenase, oxidoreductase activity, acting on the CH-CH group of donors (EC 1.3)
Where:
  PROP-CoA = propionyl-CoA(4-)
  acyl-CoA dehydrogenase = any of gene-BT93_H3827, gene-BT93_A0603
Next: step 2

Step 2. acrylyl-CoA+H2O->3-hydroxypropionyl-CoA
acryloyl-CoA + H2O => 3-hydroxypropionyl-CoA
Compartment: mitochondrial matrix
Enzyme or catalyst: gene-BT93_C0600, enoyl-CoA hydratase activity (EC 4.2.1.17)
Where:
  3-hydroxypropionyl-CoA = 3-hydroxypropanoyl-CoA

Genes (3): gene-BT93_A0603, gene-BT93_C0600, gene-BT93_H3827